Monobactam biosynthesis - Jeongeupia sp. HS-3
KEGG pathway jes00261
Organism: Jeongeupia sp. HS-3 (Prokaryotes > Bacteria > Betaproteobacteria > Jeongeupia)
Derived from the reference map by orthology, which does not show that the pathway is active here.
Class: Metabolism > Biosynthesis of other secondary metabolites

[Reactions]
- L-Aspartate => 4-Phospho-L-aspartate. ATP + L-Aspartate <=> ADP + 4-Phospho-L-aspartate (R00480, EC 2.7.2.4). Catalysed by aspartate kinase: lysC (JHS3_03380).
- Sulfate => Adenylyl sulfate. ATP + Sulfate <=> Diphosphate + Adenylyl sulfate (R00529, EC 2.7.7.4). Catalysed by sulfate adenylyltransferase subunit 1: cysNC (JHS3_24520); sulfate adenylyltransferase subunit 2: cysD (JHS3_24510).
- Pyruvate + L-Aspartate 4-semialdehyde => (2S,4S)-4-Hydroxy-2,3,4,5-tetrahydrodipicolinate. L-Aspartate 4-semialdehyde + Pyruvate <=> (2S,4S)-4-Hydroxy-2,3,4,5-tetrahydrodipicolinate + H2O (R10147, EC 4.3.3.7). Catalysed by 4-hydroxy-tetrahydrodipicolinate synthase: dapA (JHS3_07850).
- (2S,4S)-4-Hydroxy-2,3,4,5-tetrahydrodipicolinate => 2,3,4,5-Tetrahydrodipicolinate. 2,3,4,5-Tetrahydrodipicolinate + NAD+ + H2O <=> (2S,4S)-4-Hydroxy-2,3,4,5-tetrahydrodipicolinate + NADH + H+ (R04198, EC 1.17.1.8). Catalysed by 4-hydroxy-tetrahydrodipicolinate reductase: dapB (JHS3_16260).
- (2S,4S)-4-Hydroxy-2,3,4,5-tetrahydrodipicolinate => 2,3,4,5-Tetrahydrodipicolinate. 2,3,4,5-Tetrahydrodipicolinate + NADP+ + H2O <=> (2S,4S)-4-Hydroxy-2,3,4,5-tetrahydrodipicolinate + NADPH + H+ (R04199, EC 1.17.1.8). Catalysed by 4-hydroxy-tetrahydrodipicolinate reductase: dapB.

[Other genes on the map]
- asd (JHS3_29680): aspartate-semialdehyde dehydrogenase [K00133; EC 1.2.1.11]
